MapMan bin: Solute transport > carrier-mediated transport > APC superfamily > AAAP family > amino acid transporter (AAP)
Species: Triticum dicoccoides
Database: MapMan bin assignment (PLAZA 5.0)
Identifier: 24.2.3.4.1
Parent bin: Solute transport > carrier-mediated transport > APC superfamily > AAAP family

Genes assigned to this bin (39):
LOC119266920, LOC119277799, LOC119280188, LOC119286468, LOC119295303, LOC119299369, LOC119300781, LOC119308092, LOC119308154, LOC119327726, LOC119329183, LOC119331902, LOC119333324, LOC119337253, LOC119337991, LOC119354780, LOC119355446, LOC119361187, LOC119363849, LOC119364567, LOC119365975, TRIDC1BG044950, TRIDC2AG050380, TRIDC2AG066590, TRIDC2BG053670,
TRIDC3AG055360, TRIDC3AG055370, TRIDC3AG057970, TRIDC3AG057980, TRIDC3BG062070, TRIDC3BG065100, TRIDC5AG018630, TRIDC5BG020920, TRIDC6AG043550, TRIDC6AG043570, TRIDC6BG051210, TRIDC6BG051220, TRIDC7BG013850, TRIDC7BG014920
